MapMan bin: protein > synthesis > initiation;protein > synthesis > ribosome biogenesis > pre-rRNA processing and modifications > DExD-box helicases;DNA > synthesis/chromatin structure;RNA > processing
Species: Chlamydomonas reinhardtii
Database: MapMan bin assignment (MapMan 3, JGI v5.5)
Parent bin: protein > synthesis > initiation;protein > synthesis > ribosome biogenesis > pre-rRNA processing and modifications > DExD-box helicases;DNA > synthesis/chromatin structure;RNA
Child terms with annotated genes: protein > synthesis > initiation;protein > synthesis > ribosome biogenesis > pre-rRNA processing and modifications > DExD-box helicases;DNA > synthesis/chromatin structure;RNA > processing > RNA helicase (2)

protein > synthesis > initiation;protein > synthesis > ribosome biogenesis > pre-rRNA processing and modifications > DExD-box helicases;DNA > synthesis/chromatin structure;RNA > processing > RNA helicase (2):
CHLRE_12g505200v5 CHLRE_16g683500v5
